Organism: Halogeometricum borinquense DSM 11551, genome GCF_000172995.2 (Euryarchaeota); 10 of 16 orthologous groups of one pathway present.

- RpoA, DNA-directed RNA polymerase, alpha subunit/40 kD subunit (COG0202): HBOR_RS06055 (WP_006054069.1, 260 aa)
- RpoB, DNA-directed RNA polymerase, beta subunit/140 kD subunit (COG0085): HBOR_RS13640 (WP_006053523.1, 610 aa), HBOR_RS13645 (WP_006053524.1, 523 aa)
- RpoC, DNA-directed RNA polymerase, beta' subunit/160 kD subunit (COG0086): HBOR_RS13630 (WP_006053521.1, 417 aa), HBOR_RS13635 (WP_006053522.1, 976 aa)
- RpoF, DNA-directed RNA polymerase, subunit F (COG1460): HBOR_RS05865 (WP_006054031.1, 118 aa)
- RpoZ, DNA-directed RNA polymerase, subunit K/omega (COG1758): HBOR_RS06025 (WP_174261581.1, 59 aa)
- RPB5, DNA-directed RNA polymerase, subunit H, RpoH/RPB5 (COG2012): HBOR_RS13650 (WP_006053525.1, 75 aa)
- RPB7, DNA-directed RNA polymerase, subunit E'/Rpb7 (COG1095): HBOR_RS02430 (WP_006055328.1, 192 aa)
- RPB9, DNA-directed RNA polymerase, subunit M/Transcription elongation factor TFIIS (COG1594): HBOR_RS04545 (WP_006053762.1, 107 aa), HBOR_RS08910 (WP_006054958.1, 107 aa)
- RPB11, DNA-directed RNA polymerase, subunit L/RPAC2 (COG1761): HBOR_RS10730 (WP_006056759.1, 94 aa)
- RPC10, DNA-directed RNA polymerase, subunit RPC12/RpoP, contains C4-type Zn-finger (COG1996): HBOR_RS12340 (WP_006056430.1, 44 aa)
Not found in this genome: RpoD (COG0568), RpoE (COG1595), RpoE (COG3343), RpoEps (COG5503), RpoN (COG1508), FliA (COG1191)

Pathway or system: RNA polymerase.
